Carnitine biosynthesis in Fusarium fujikuroi IMI 58289

Class: Amine and polyamine biosynthesis. Proteins placed by automatic annotation (unreviewed entries).

Member: trimethyllysine dioxygenase (EC 1.14.11.8). Genes: FFUJ_13298 (S0E334)
  N(6),N(6),N(6)-trimethyl-L-lysine + 2-oxoglutarate + O2 = (3S)-3-hydroxy-N(6),N(6),N(6)-trimethyl-L-lysine + succinate + CO2 [RHEA:14181]
